CTP biosynthesis via de novo pathway in Agreia pratensis

Class: Pyrimidine metabolism. Proteins placed by automatic annotation (unreviewed entries).

Sub-pathway: UDP from UMP (UMPK route)
Step 1 of 1: UMP kinase (EC 2.7.4.22). Genes: pyrH (SAMN06296010_0076, A0A1X7I1I7)
  UMP + ATP = UDP + ADP [RHEA:24400]

Sub-pathway: CTP from UDP
Step 2 of 2: CTP synthase (glutamine hydrolyzing) (EC 6.3.4.2). Genes: pyrG (SAMN06296010_3485, A0A1X7L8G2)
  UTP + L-glutamine + ATP + H2O = CTP + L-glutamate + ADP + phosphate + 2 H(+) [RHEA:26426]
  UTP + NH4(+) + ATP = CTP + ADP + phosphate + 2 H(+) [RHEA:16597]
  L-glutamine + H2O = L-glutamate + NH4(+) [RHEA:15889]
